Organism: Pseudonocardia ammonioxydans. Proteins placed by automatic annotation (unreviewed entries).

Sub-pathway: 1-deoxy-D-xylulose 5-phosphate from D-glyceraldehyde 3-phosphate and pyruvate
Step 1 of 1: 1-deoxy-D-xylulose-5-phosphate synthase (EC 2.2.1.7). Genes: dxs (SAMN05216207_103155, A0A1I5EL95)
  D-glyceraldehyde 3-phosphate + pyruvate + H(+) = 1-deoxy-D-xylulose 5-phosphate + CO2 [RHEA:12605]

Pathway: 1-deoxy-D-xylulose 5-phosphate biosynthesis (metabolic intermediate biosynthesis) in Pseudonocardia ammonioxydans.
